A KEGG organism pathway
Organism: Sneathiella marina (Prokaryotes > Bacteria > Alphaproteobacteria > Sneathiella)
Derived from the reference map by orthology, which does not show that the pathway is active here.

Reaction sequence 1:
Step 1: L-Glutamate => N-Acetyl-L-glutamate. Acetyl-CoA + L-Glutamate <=> CoA + N-Acetyl-L-glutamate (R00259, EC 2.3.1.1). Catalysed by glutamate N-acetyltransferase / amino-acid N-acetyltransferase: argJ (NBZ79_16200).
Step 2: N-Acetyl-L-glutamate => N-Acetyl-L-glutamate 5-phosphate. ATP + N-Acetyl-L-glutamate <=> ADP + N-Acetyl-L-glutamate 5-phosphate (R02649, EC 2.7.2.8). Catalysed by acetylglutamate kinase: argB (NBZ79_02060).
Step 3: N-Acetyl-L-glutamate 5-phosphate => N-Acetyl-L-glutamate 5-semialdehyde. N-Acetyl-L-glutamate 5-semialdehyde + Orthophosphate + NADP+ <=> N-Acetyl-L-glutamate 5-phosphate + NADPH + H+ (R03443, EC 1.2.1.38). Catalysed by N-acetyl-gamma-glutamyl-phosphate reductase: argC (NBZ79_12725), argC (NBZ79_13030).
Step 4: N-Acetyl-L-glutamate 5-semialdehyde => N-Acetylornithine. N-Acetylornithine + 2-Oxoglutarate <=> N-Acetyl-L-glutamate 5-semialdehyde + L-Glutamate (R02283, EC 2.6.1.11). Catalysed by acetylornithine/N-succinyldiaminopimelate aminotransferase: NBZ79_17830.
Step 5: N-Acetylornithine => L-Ornithine. N-Acetylornithine + H2O <=> Acetate + L-Ornithine (R00669, EC 3.5.1.16). Catalysed by acetylornithine deacetylase: argE (NBZ79_08850). Alternatively: N-Acetylornithine + L-Glutamate <=> L-Ornithine + N-Acetyl-L-glutamate (R02282, EC 2.3.1.35). Catalysed by glutamate N-acetyltransferase / amino-acid N-acetyltransferase: argJ.

Reaction sequence 2:
Step 1: Carbamoyl phosphate + L-Ornithine => L-Citrulline. Carbamoyl phosphate + L-Ornithine <=> Orthophosphate + L-Citrulline (R01398, EC 2.1.3.3). Catalysed by ornithine carbamoyltransferase: argF (NBZ79_17825).
Step 2: L-Citrulline + L-Aspartate => N-(L-Arginino)succinate. ATP + L-Citrulline + L-Aspartate <=> AMP + Diphosphate + N-(L-Arginino)succinate (R01954, EC 6.3.4.5). Catalysed by argininosuccinate synthase: NBZ79_16815.
Step 3: N-(L-Arginino)succinate => L-Arginine + Fumarate. N-(L-Arginino)succinate <=> Fumarate + L-Arginine (R01086, EC 4.3.2.1). Catalysed by argininosuccinate lyase: argH (NBZ79_18375).

Reaction sequence 3 (genes listed for only part of it):
Step 1: Ammonia => L-Glutamine. ATP + L-Glutamate + Ammonia <=> ADP + Orthophosphate + L-Glutamine (R00253, EC 6.3.1.2). Catalysed by glutamine synthetase: NBZ79_08430, glnA (NBZ79_10735).
Step 2: L-Glutamine => Carbamoyl phosphate. 2 ATP + L-Glutamine + HCO3- + H2O <=> 2 ADP + Orthophosphate + L-Glutamate + Carbamoyl phosphate (R00575, EC 6.3.5.5). Catalysed by carbamoyl-phosphate synthase large subunit: carB (NBZ79_05365); carbamoyl-phosphate synthase small subunit: carA (NBZ79_05370).
Step 3: Carbamoyl phosphate => L-Citrulline. Reaction R01398 (argF), as in step 1 of reaction sequence 2.
Step 4: L-Citrulline => N-(L-Arginino)succinate. Reaction R01954 (NBZ79_16815), as in step 2 of reaction sequence 2.
Step 5: N-(L-Arginino)succinate => L-Arginine. Reaction R01086 (argH), as in step 3 of reaction sequence 2.
Step 6: L-Arginine => CO2 + Ammonia. Reaction R13308. No gene is listed for this step.

Further reactions:
* N-Acetyl-L-citrulline => L-Citrulline. N-Acetyl-L-citrulline + H2O <=> Acetate + L-Citrulline (R09107, EC 3.5.1.16). Catalysed by acetylornithine deacetylase: argE.
* L-Arginine => L-Ornithine + Urea. L-Arginine + H2O <=> L-Ornithine + Urea (R00551, EC 3.5.3.1). Catalysed by arginase: rocF (NBZ79_02765).
* L-Glutamate <=> Ammonia. L-Glutamate + NAD+ + H2O <=> 2-Oxoglutarate + Ammonia + NADH + H+ (R00243, EC 1.4.1.2). Catalysed by glutamate dehydrogenase: NBZ79_19225.
* L-Glutamine => Ammonia. L-Glutamine + H2O <=> L-Glutamate + Ammonia (R00256, EC 3.5.1.2, 6.3.5.5). Catalysed by carbamoyl-phosphate synthase large subunit: carB; carbamoyl-phosphate synthase small subunit: carA; phosphoribosylformylglycinamidine synthase subunit PurQ / glutaminase: purQ (NBZ79_09895).
* 2-Oxoglutarate => L-Glutamate. L-Aspartate + 2-Oxoglutarate <=> Oxaloacetate + L-Glutamate (R00355, EC 2.6.1.1). Catalysed by aspartate aminotransferase: NBZ79_05270.

Compounds on the reference map, across all species:
CO2; Ammonia; L-Glutamate; 2-Oxoglutarate; L-Aspartate; L-Arginine; L-Glutamine; L-Ornithine; Urea; Fumarate; Carbamoyl phosphate; L-Citrulline; N-Acetylornithine; N-Acetyl-L-glutamate; Urea-1-carboxylate; N-Acetyl-L-glutamate 5-semialdehyde; N-(L-Arginino)succinate; N-Acetyl-L-glutamate 5-phosphate; N-Acetyl-L-citrulline; LysW-L-glutamate; LysW-L-glutamyl 5-phosphate; LysW-L-glutamate 5-semialdehyde; LysW-L-ornithine

Name of this pathway: Arginine biosynthesis - Sneathiella marina
KEGG pathway snea00220
Class: Metabolism > Amino acid metabolism

Modules complete in this genome:
* Ornithine biosynthesis, glutamate => ornithine (M00028)
* Arginine biosynthesis, ornithine => arginine (M00844)

Related pathways:
* Citrate cycle (TCA cycle); Pyrimidine metabolism; Alanine, aspartate and glutamate metabolism; Arginine and proline metabolism; D-Amino acid metabolism; Nitrogen metabolism
